ZBP1(DAI) mediated induction of type I IFNs

Organism: Sus scrofa
Source: Reactome R-SSC-1606322

Inferred computationally, by protein orthology, from the curated human pathway; names of forms and residue numbers follow that pathway's proteins.

References, PMID: 18771559, 11842111, 17618271, 19846511, 19590578, 18941233, 18375758

Parent pathway: Cytosolic sensors of pathogen-associated DNA
Child pathways:
- IRF3 mediated activation of type 1 IFN
- RIP-mediated NFkB activation via ZBP1

Members (sub-pathways included) (13): CHUK, DHX9, IKBKB, IKBKG, IRF3, MYD88, NFKB1, NFKB2, NFKBIA, NFKBIB, NKIRAS1, NKIRAS2, RELA